A KEGG organism pathway
Organism: Paenibacillus dendritiformis (Prokaryotes > Bacteria > Bacilli > Paenibacillus)
Derived from the reference map by orthology, which does not show that the pathway is active here.
Only part of this genome's gene assignments is listed here.

Reaction sequence 1
1) L-Aspartate => Iminoaspartate. L-Aspartate + Oxygen <=> Iminoaspartate + Hydrogen peroxide (R00481, EC 1.4.3.16). Catalysed by L-aspartate oxidase: nadB (QJQ58_22415).
2) Iminoaspartate => Quinolinate. Quinolinate + 2 H2O + Orthophosphate <=> Iminoaspartate + Glycerone phosphate (R04292, EC 2.5.1.72). Catalysed by quinolinate synthase: nadA (QJQ58_22420).
3) Quinolinate => Nicotinate D-ribonucleotide. Nicotinate D-ribonucleotide + Diphosphate + CO2 <=> Quinolinate + 5-Phospho-alpha-D-ribose 1-diphosphate (R03348, EC 2.4.2.19). Catalysed by nicotinate-nucleotide pyrophosphorylase (carboxylating): nadC (QJQ58_22410).
4) Nicotinate D-ribonucleotide <=> Deamino-NAD+. ATP + Nicotinate D-ribonucleotide <=> Diphosphate + Deamino-NAD+ (R03005, EC 2.7.7.18). Catalysed by nicotinate-nucleotide adenylyltransferase: QJQ58_13260.
5) Deamino-NAD+ => NAD+. ATP + Deamino-NAD+ + Ammonia <=> AMP + Diphosphate + NAD+ (R00189, EC 6.3.1.5). Catalysed by NAD+ synthase: nadE (QJQ58_20005).

Further reactions
* Succinate semialdehyde => Succinate. Succinate semialdehyde + NAD+ + H2O <=> Succinate + NADH + H+ (R00713, EC 1.2.1.16). Catalysed by succinate-semialdehyde dehydrogenase / glutarate-semialdehyde dehydrogenase: QJQ58_17510, QJQ58_17960.
* Succinate semialdehyde => Succinate. Succinate semialdehyde + NADP+ + H2O <=> Succinate + NADPH + H+ (R00714, EC 1.2.1.16, 1.2.1.79). Catalysed by succinate-semialdehyde dehydrogenase / glutarate-semialdehyde dehydrogenase: QJQ58_17510, QJQ58_17960.
* Methylitaconate <=> 2,3-Dimethylmaleate (R03070, EC 5.3.3.6). Catalysed by methylitaconate Delta-isomerase: QJQ58_15525.
* Nicotinate D-ribonucleotide <=> Nicotinate. Nicotinate D-ribonucleotide + Diphosphate + ADP + Orthophosphate <=> Nicotinate + 5-Phospho-alpha-D-ribose 1-diphosphate + ATP + H2O + H+ (R01724, EC 6.3.4.21). Catalysed by nicotinate phosphoribosyltransferase: QJQ58_10990.
* Nicotinate D-ribonucleotide => Nicotinate D-ribonucleoside. Nicotinate D-ribonucleotide + H2O <=> Nicotinate D-ribonucleoside + Orthophosphate (R03346, EC 3.1.3.5). Catalysed by 5'-nucleotidase: QJQ58_05490; 5'-nucleotidase / UDP-sugar diphosphatase: QJQ58_20670, QJQ58_28470.
* Nicotinate D-ribonucleoside <=> Nicotinate. Nicotinate D-ribonucleoside + Orthophosphate <=> Nicotinate + alpha-D-Ribose 1-phosphate + H+ (R02295, EC 2.4.2.1). Catalysed by purine-nucleoside phosphorylase: QJQ58_03860; purine-nucleoside phosphorylase: deoD (QJQ58_00560), deoD (QJQ58_17895), deoD (QJQ58_28480).
* Nicotinamide D-ribonucleotide <=> NAD+. ATP + Nicotinamide D-ribonucleotide <=> Diphosphate + NAD+ (R00137, EC 2.7.7.18). Catalysed by nicotinate-nucleotide adenylyltransferase: QJQ58_13260.
* NAD+ => NADP+. ATP + NAD+ <=> ADP + NADP+ (R00104, EC 2.7.1.23). Catalysed by NAD+ kinase: QJQ58_16150.
* NAD+ => Nicotinamide. NAD+ + Histone N6-acetyl-L-lysine + H2O <=> Nicotinamide + Histone-L-lysine + O-Acetyl-ADP-ribose + H+ (R10633, EC 2.3.1.286). Catalysed by NAD-dependent protein deacetylase/lipoamidase: QJQ58_13885, QJQ58_23190.
* NAD+ => Nicotinamide. NAD+ + Protein N6-acetyl-L-lysine + H2O <=> Nicotinamide + Protein lysine + O-Acetyl-ADP-ribose + H+ (R10634, EC 2.3.1.286). Catalysed by NAD-dependent protein deacetylase/lipoamidase: QJQ58_13885, QJQ58_23190.
* Nicotinamide D-ribonucleotide => Nicotinamide-beta-riboside. Nicotinamide D-ribonucleotide + H2O <=> Nicotinamide-beta-riboside + Orthophosphate (R02323, EC 3.1.3.5). Catalysed by 5'-nucleotidase: QJQ58_05490; 5'-nucleotidase / UDP-sugar diphosphatase: QJQ58_20670, QJQ58_28470.
* Nicotinamide-beta-riboside <=> Nicotinamide. Nicotinamide-beta-riboside + Orthophosphate <=> Nicotinamide + alpha-D-Ribose 1-phosphate (R02294, EC 2.4.2.1). Catalysed by purine-nucleoside phosphorylase: QJQ58_03860; purine-nucleoside phosphorylase: deoD.

This pathway is Nicotinate and nicotinamide metabolism - Paenibacillus dendritiformis.
KEGG pathway pdy00760
Class: Metabolism > Metabolism of cofactors and vitamins

Modules complete in this genome
* NAD biosynthesis, aspartate => quinolinate => NAD (M00115)
